Fatty acid beta-oxidation in Probosciger aterrimus

Class: Lipid metabolism. Proteins placed by automatic annotation (unreviewed entries).

Member: carnitine O-palmitoyltransferase (EC 2.3.1.21). Genes: Cpt1b (PROATE_R06380, A0A7K5FI74)
  (R)-carnitine + hexadecanoyl-CoA = O-hexadecanoyl-(R)-carnitine + CoA [RHEA:12661]
Member: carnitine O-palmitoyltransferase (EC 2.3.1.21); carnitine O-octanoyltransferase (EC 2.3.1.137). Genes: Cpt2 (PROATE_R14090, A0A7K5FFM7)
  (R)-carnitine + hexadecanoyl-CoA = O-hexadecanoyl-(R)-carnitine + CoA [RHEA:12661]
  octanoyl-CoA + (R)-carnitine = O-octanoyl-(R)-carnitine + CoA [RHEA:17177]
  4,8-dimethylnonanoyl-CoA + (R)-carnitine = O-4,8-dimethylnonanoyl-(R)-carnitine + CoA [RHEA:44860]
  (5Z)-tetradecenoyl-CoA + (R)-carnitine = O-(5Z)-tetradecenoyl-(R)-carnitine + CoA [RHEA:44852]
  eicosanoyl-CoA + (R)-carnitine = O-eicosanoyl-(R)-carnitine + CoA [RHEA:44844]
  (9Z)-tetradecenoyl-CoA + (R)-carnitine = O-(9Z)-tetradecenoyl-(R)-carnitine + CoA [RHEA:44848]
  tetradecanoyl-CoA + (R)-carnitine = O-tetradecanoyl-(R)-carnitine + CoA [RHEA:44832]
  (R)-carnitine + (9Z)-octadecenoyl-CoA = O-(9Z)-octadecenoyl-(R)-carnitine + CoA [RHEA:44856]
  dodecanoyl-CoA + (R)-carnitine = O-dodecanoyl-R-carnitine + CoA [RHEA:40279]
  decanoyl-CoA + (R)-carnitine = O-decanoyl-(R)-carnitine + CoA [RHEA:44828]
  (R)-carnitine + octadecanoyl-CoA = O-octadecanoyl-(R)-carnitine + CoA [RHEA:44840]
Member: carnitine O-palmitoyltransferase (EC 2.3.1.21). Genes: Cpt1a (PROATE_R07139, A0A7K5FU11)
  (R)-carnitine + hexadecanoyl-CoA = O-hexadecanoyl-(R)-carnitine + CoA [RHEA:12661]
  4,8-dimethylnonanoyl-CoA + (R)-carnitine = O-4,8-dimethylnonanoyl-(R)-carnitine + CoA [RHEA:44860]
Member: carnitine O-octanoyltransferase (EC 2.3.1.137). Genes: Crot (PROATE_R04233, A0A7K5FW36)
  octanoyl-CoA + (R)-carnitine = O-octanoyl-(R)-carnitine + CoA [RHEA:17177]
  4,8-dimethylnonanoyl-CoA + (R)-carnitine = O-4,8-dimethylnonanoyl-(R)-carnitine + CoA [RHEA:44860]
Member. Genes: Crat_1 (PROATE_R02770, A0A7K5FYQ8)
  4,8-dimethylnonanoyl-CoA + (R)-carnitine = O-4,8-dimethylnonanoyl-(R)-carnitine + CoA [RHEA:44860]
